EMBL GEMs Mycobacterium kyorinense E861: Transport
Organism: Mycobacterium kyorinense E861
53 reactions and 35 genes.
The model file names no subsystems; reactions are grouped by the subsystem or pathway that their identifiers have in BiGG, VMH, KEGG or MetaCyc, so a group may be only a fragment of its pathway.

1. 2 Phosphoglycolate transport inout via proton symport (2PGLYCt6)
   H+ [extracellular space] + 2-Phosphoglycolate [extracellular space] <=> 2-Phosphoglycolate [cytosol] + H+ [cytosol]

2. L arabinitol transport via passive diffusion (ABTt_1)
   L Arabinitol [extracellular space] <=> L Arabinitol [cytosol]

3. ACYSBMNt
   Acetyl-cystine-bimane [cytosol] <=> Acetyl-cystine-bimane [extracellular space]

4. L asparagine reversible transport via proton symport (ASNt2r)
   L-Asparagine [extracellular space] + H+ [extracellular space] <=> L-Asparagine [cytosol] + H+ [cytosol]
   Genes: WP_065015472.1

5. Beta Alanine transport in via proton symport (BALAt2r)
   Beta-Alanine [extracellular space] + H+ [extracellular space] => Beta-Alanine [cytosol] + H+ [cytosol]
   Genes: WP_065016107.1

6. BMNt
   Bimane [cytosol] <=> Bimane [extracellular space]

7. Calcium efflux  via ABC system (CA2abc1), EC 3.6.3, 3.6.3.8
   ATP [cytosol] + Calcium [cytosol] + H2O [cytosol] => ADP [cytosol] + H+ [cytosol] + Phosphate [cytosol] + Calcium [extracellular space]
   Genes: WP_065016563.1

8. Cadmium transport out via ABC system (CD2abc1), EC 3.6.3.46
   ATP [cytosol] + Cadmium [cytosol] + H2O [cytosol] => ADP [cytosol] + H+ [cytosol] + Phosphate [cytosol] + Cadmium [extracellular space]
   Genes: WP_065013776.1 or WP_065016568.1

9. Oligo-cellulose (6) transport via ABC system (CEL6abc)
   ATP [cytosol] + H2O [cytosol] + Cellulose (n=6 repeating units) [extracellular space] => ADP [cytosol] + H+ [cytosol] + Phosphate [cytosol] + Cellulose (n=6 repeating units) [cytosol]

10. Choline sulfate transport in via ABC system (CHOLSabc_1)
   ATP [cytosol] + H2O [cytosol] + Choline sulfate [extracellular space] => ADP [cytosol] + H+ [cytosol] + Phosphate [cytosol] + Choline sulfate [cytosol]

11. Chloride transport via proton antiport (2:1) (periplasm) (CLt3r_2)
   H+ [cytosol] + 2 Chloride [extracellular space] <=> 2 Chloride [cytosol] + H+ [extracellular space]

12. Cobalt (Co+2) transport via diffusion (extracellular to cytoplasm) (COBALTt5)
   Co2+ [cytosol] <=> Co2+ [extracellular space]
   Genes: WP_065013236.1

13. Crotonobetaine transport in via ABC system (CTBTabc)
   ATP [cytosol] + H2O [cytosol] + Crotonobetaine [extracellular space] => ADP [cytosol] + Crotonobetaine [cytosol] + H+ [cytosol] + Phosphate [cytosol]

14. Cys Gly transport in via symport (CYSGLYt2ir)
   Cys-Gly [extracellular space] + H+ [extracellular space] => Cys-Gly [cytosol] + H+ [cytosol]

15. Dodecanoate transport via proton symport (DDCAt2pp)
   Dodecanoate (n-C12:0) [periplasm] + H+ [periplasm] => Dodecanoate (n-C12:0) [cytosol] + H+ [cytosol]
   Genes: WP_065015410.1

16. Iron (II) transport via ABC system (FE2abc)
   ATP [cytosol] + H2O [cytosol] + Fe2+ [extracellular space] => ADP [cytosol] + Fe2+ [cytosol] + H+ [cytosol] + Phosphate [cytosol]
   Genes: WP_065016720.1

17. D-fructose transport in via proton symport (periplasm) (FRUt3)
   D-Fructose [periplasm] + H+ [periplasm] => D-Fructose [cytosol] + H+ [cytosol]
   Genes: WP_065013036.1

18. D galactose transport in via proton symport (GALt2)
   D-Galactose [extracellular space] + H+ [extracellular space] => D-Galactose [cytosol] + H+ [cytosol]
   Genes: WP_082969451.1

19. D-glucose transport via ABC system (GLCabc), EC 3.6.3.17
   ATP [cytosol] + H2O [cytosol] + D-Glucose [extracellular space] => ADP [cytosol] + D-Glucose [cytosol] + H+ [cytosol] + Phosphate [cytosol]
   Genes: WP_065013238.1 and WP_065013261.1 and WP_065013262.1

20. D-gluconate transport via proton symport, reversible (GLCNt2r)
   D-Gluconate [extracellular space] + H+ [extracellular space] <=> D-Gluconate [cytosol] + H+ [cytosol]

21. L-glutamine transport via ABC system (GLNabc), EC 3.6.3.21
   ATP [cytosol] + H2O [cytosol] + L-Glutamine [extracellular space] => ADP [cytosol] + L-Glutamine [cytosol] + H+ [cytosol] + Phosphate [cytosol]

22. Glycine betaine transport via proton symport, reversible (GLYBt2r)
   Glycine betaine [extracellular space] + H+ [extracellular space] <=> Glycine betaine [cytosol] + H+ [cytosol]

23. GMP transport inout via proton symport (GMPt6)
   GMP [extracellular space] + H+ [extracellular space] <=> GMP [cytosol] + H+ [cytosol]

24. Hexanesulfonate transport via ABC system (HEXSabc)
   ATP [cytosol] + H2O [cytosol] + Hexanesulfonate [extracellular space] => ADP [cytosol] + H+ [cytosol] + Phosphate [cytosol] + Hexanesulfonate [cytosol]

25. Indoleacetaldehyde transport  extracellular (ID3ACALDt)
   Indole 3 acetaldehyde [cytosol] <=> Indole 3 acetaldehyde [extracellular space]

26. Lactose transport via ABC system (import) (LCTSabc)
   ATP [cytosol] + H2O [cytosol] + Lactose [extracellular space] => ADP [cytosol] + H+ [cytosol] + Lactose [cytosol] + Phosphate [cytosol]
   Genes: WP_065012594.1 and WP_065012595.1 and WP_065012596.1

27. L LACt3 (L_LACt3)
   L-Lactate [cytosol] + H+ [extracellular space] => H+ [cytosol] + L-Lactate [extracellular space]
   Genes: WP_065014813.1

28. Maltose transport via ABC system (MALTabc), EC 3.6.3.19
   ATP [cytosol] + H2O [cytosol] + Maltose [extracellular space] => ADP [cytosol] + H+ [cytosol] + Maltose [cytosol] + Phosphate [cytosol]
   Genes: WP_065013238.1 and WP_065013261.1 and WP_065013262.1

29. MALTHPabc
   ATP [cytosol] + H2O [cytosol] + Maltoheptaose [extracellular space] => ADP [cytosol] + H+ [cytosol] + Maltoheptaose [cytosol] + Phosphate [cytosol]
   Genes: WP_065013238.1 and WP_065013261.1 and WP_065013262.1

30. Magnesium transport in/out via permease (no H+) (MGt5)
   Magnesium [extracellular space] => Magnesium [cytosol]
   Genes: WP_065013236.1 or WP_065013243.1

31. Manganese transport in via proton symport (MNt2)
   H+ [extracellular space] + Mn2+ [extracellular space] => H+ [cytosol] + Mn2+ [cytosol]
   Genes: WP_065013311.1 or WP_065014732.1

32. Molybdate transport via ABC system (MOBDabc), EC 3.6.3.29
   ATP [cytosol] + H2O [cytosol] + Molybdate [extracellular space] => ADP [cytosol] + H+ [cytosol] + Molybdate [cytosol] + Phosphate [cytosol]

33. Nickel transport via ABC system (NIabc), EC 3.6.3.24
   ATP [cytosol] + H2O [cytosol] + Nickel [extracellular space] => ADP [cytosol] + H+ [cytosol] + Nickel [cytosol] + Phosphate [cytosol]
   Genes: WP_065015793.1

34. O-antigen unit (O5) translocase (OAO5t3pp)
   H+ [periplasm] + Undecaprenyl diphosphate galactose-rhamnose-mannose-abequose-acetyl [cytosol] => H+ [cytosol] + Undecaprenyl diphosphate galactose-rhamnose-mannose-abequose-acetyl [periplasm]

35. O-antigen unit (O5) translocase (OAO5t3ex)
   Undecaprenyl diphosphate galactose-rhamnose-mannose-abequose-acetyl [periplasm] => Undecaprenyl diphosphate galactose-rhamnose-mannose-abequose-acetyl [extracellular space]

36. Pdima translocase (PDIMAT)
   Phthiocerol dimycocerosate A (Mtb) [cytosol] => Phthiocerol dimycocerosate A (Mtb) [extracellular space]
   Genes: WP_065013744.1

37. Phosphate transport via ABC system (PIabc), EC 3.6.3.27
   ATP [cytosol] + H2O [cytosol] + Phosphate [extracellular space] => ADP [cytosol] + H+ [cytosol] + 2 Phosphate [cytosol]
   Genes: WP_065014524.1 or WP_065014988.1

38. D-ribose transport via ABC system (RIBabc), EC 3.6.3.17
   ATP [cytosol] + H2O [cytosol] + D-Ribose [extracellular space] => ADP [cytosol] + H+ [cytosol] + Phosphate [cytosol] + D-Ribose [cytosol]
   Genes: WP_065013238.1 and WP_065013261.1 and WP_065013262.1

39. Sulfur diffusion (St)
   Sulfur [extracellular space] <=> Sulfur [cytosol]
   Genes: none (spontaneous)

40. Sulfate transport via ABC system (SULabc), EC 3.6.3.25
   ATP [cytosol] + H2O [cytosol] + Sulfate [extracellular space] => ADP [cytosol] + H+ [cytosol] + Phosphate [cytosol] + Sulfate [cytosol]
   Genes: WP_065015560.1 and WP_065015561.1 and WP_065015562.1 and WP_065015563.1

41. Taurine transport via ABC system (TAURabc), EC 3.6.3.36
   ATP [cytosol] + H2O [cytosol] + Taurine [extracellular space] => ADP [cytosol] + H+ [cytosol] + Phosphate [cytosol] + Taurine [cytosol]

42. L threonine reversible transport via proton symport (THRt2r)
   H+ [extracellular space] + L-Threonine [extracellular space] <=> H+ [cytosol] + L-Threonine [cytosol]
   Genes: WP_065012842.1

43. Trehalose  transport via ABC system (TREabc)
   ATP [cytosol] + H2O [cytosol] + Trehalose [extracellular space] => ADP [cytosol] + H+ [cytosol] + Phosphate [cytosol] + Trehalose [cytosol]
   Genes: WP_065013238.1 and WP_065013261.1 and WP_065013262.1

44. Thiosulfate transport via ABC system (TSULabc), EC 3.6.3.25
   ATP [cytosol] + H2O [cytosol] + Thiosulfate [extracellular space] => ADP [cytosol] + H+ [cytosol] + Phosphate [cytosol] + Thiosulfate [cytosol]
   Genes: WP_065015560.1 and WP_065015561.1 and WP_065015562.1 and WP_065015563.1

45. Tetradecanoate transport via proton symport (TTDCAt2pp)
   H+ [periplasm] + Tetradecanoate (n-C14:0) [periplasm] => H+ [cytosol] + Tetradecanoate (n-C14:0) [cytosol]
   Genes: WP_065015410.1

46. D-xylose transport via ABC system (XYLabc)
   ATP [cytosol] + H2O [cytosol] + D-Xylose [extracellular space] => ADP [cytosol] + H+ [cytosol] + Phosphate [cytosol] + D-Xylose [cytosol]
   Genes: WP_065013238.1 and WP_065013261.1 and WP_065013262.1

47. Cadminum transport out via antiport (CD2t4)
   Cadmium [cytosol] + H+ [extracellular space] + Potassium [extracellular space] => H+ [cytosol] + Potassium [cytosol] + Cadmium [extracellular space]
   Genes: WP_065015495.1

48. NAKtr
   Potassium [cytosol] + Sodium [extracellular space] => Sodium [cytosol] + Potassium [extracellular space]
   Genes: WP_065016633.1

49. Potassium ABC transporter (Kabc), EC 3.6.3.12
   ATP [cytosol] + H2O [cytosol] + Potassium [extracellular space] => ADP [cytosol] + H+ [cytosol] + Potassium [cytosol] + Phosphate [cytosol]
   Genes: WP_065015385.1 and WP_065015387.1 and WP_082969494.1

50. Zinc transport out via antiport (ZN2t4)
   Zinc [cytosol] + H+ [extracellular space] + Potassium [extracellular space] => H+ [cytosol] + Potassium [cytosol] + Zinc [extracellular space]
   Genes: WP_065015495.1

51. Zinc transport via ABC system (ZNabc), EC 3.6.3.5
   ATP [cytosol] + H2O [cytosol] + Zinc [extracellular space] => ADP [cytosol] + H+ [cytosol] + Phosphate [cytosol] + Zinc [cytosol]

52. Copper transport via ABC system (Cuabc), EC 3.6.3.4
   ATP [cytosol] + H2O [cytosol] + Cu2+ [extracellular space] => ADP [cytosol] + Cu2+ [cytosol] + H+ [cytosol] + Phosphate [cytosol]
   Genes: WP_065016112.1

53. Copper export via ATPase (Cut1), EC 3.6.3.4
   ATP [cytosol] + Cu2+ [cytosol] + H2O [cytosol] => ADP [cytosol] + H+ [cytosol] + Phosphate [cytosol] + Cu2+ [extracellular space]
   Genes: WP_065013776.1 or WP_065016112.1

Genes: WP_065015472.1, WP_065016107.1, WP_065016563.1, WP_065013776.1, WP_065016568.1, WP_065015495.1, WP_065013236.1, WP_065016112.1, WP_065015410.1, WP_065016720.1, WP_065013036.1, WP_082969451.1, WP_065013238.1, WP_065013261.1, WP_065013262.1, WP_065015385.1, WP_065015387.1, WP_082969494.1, WP_065012594.1, WP_065012595.1, WP_065012596.1, WP_065014813.1, WP_065013243.1, WP_065013311.1, WP_065014732.1, WP_065016633.1, WP_065015793.1, WP_065013744.1, WP_065014524.1, WP_065014988.1, WP_065015560.1, WP_065015561.1, WP_065015562.1, WP_065015563.1, WP_065012842.1